N(7)-methylguanine-tRNA biosynthesis in Bilifractor porci

Class: tRNA modification. Proteins placed by automatic annotation (unreviewed entries).

Member: tRNA (guanine(46)-N(7))-methyltransferase (EC 2.1.1.33). Genes: trmB (FYJ60_06100, A0A7X2P7W8)
  guanosine(46) in tRNA + S-adenosyl-L-methionine = N(7)-methylguanosine(46) in tRNA + S-adenosyl-L-homocysteine [RHEA:42708]
